Guanine degradation in Beauveria brongniartii RCEF 3172

Class: Purine metabolism. Proteins placed by automatic annotation (unreviewed entries).

Sub-pathway: xanthine from guanine
Step 1 of 1: guanine deaminase (EC 3.5.4.3). Genes: BBO_06353 (A0A167BAG5), BBO_01586 (A0A167J9A2)
  guanine + H2O + H(+) = xanthine + NH4(+) [RHEA:14665]
